UDP-alpha-D-glucuronate biosynthesis in Elaphomyces granulatus

Class: Nucleotide-sugar biosynthesis. Proteins placed by automatic annotation (unreviewed entries).

Sub-pathway: UDP-alpha-D-glucuronate from UDP-alpha-D-glucose
Step 1 of 1: UDP-glucose 6-dehydrogenase (EC 1.1.1.22). Genes: Egran_05933 (A0A232LQM3)
  UDP-alpha-D-glucose + 2 NAD(+) + H2O = UDP-alpha-D-glucuronate + 2 NADH + 3 H(+) [RHEA:23596]
